# Corneal Dystrophy, Fuchs Endothelial, 8

Organism: Mus musculus
Source: Rat Genome Database disease ontology annotations
Evidence codes: ISO sequence orthology

Genes annotated directly (1):
- Agbl1 (ATP/GTP binding protein-like 1): ISO from OMIM; ISO from ClinVar PMID:25741868

Identifier: DOID:9007217
Synonyms: AGBL1-RELATED CONDITION; FECD8
Parent terms: is a Fuchs' endothelial dystrophy
